Gut microbiome atlas model msp_0534: Glutathione metabolism
Organism: Firmicutes bacterium CAG:176 63 11 (metagenomic species pangenome msp_0534)
3 reactions.
The model file names no subsystems; reactions are grouped by the subsystem or pathway that their identifiers have in BiGG, VMH, KEGG or MetaCyc, so a group may be only a fragment of its pathway.

1. Isocitrate:NADP+ oxidoreductase (decarboxylating), EC 1.1.1.42
   NADP + Isocitrate => NADPH + CO2 + 2-Oxoglutarate  (cytosol)

2. glutathione hydralase (periplasmic), EC 2.3.2.2, 3.4.11.4
   H2O + GSH <=> L-Glutamate + Cys-Gly  (cytosol)

3. membrane alanyl aminopeptidase, EC 3.4.11.2, 3.4.11.1, 3.4.11.23, 3.4.13.3
   H2O + Cys-Gly <=> Glycine + L-Cysteine  (cytosol)